AMP biosynthesis via salvage pathway in Tolypothrix tenuis PCC 7101

Class: Purine metabolism. Proteins placed by automatic annotation (unreviewed entries).

Sub-pathway: AMP from ADP
Step 1 of 1: adenylate kinase (EC 2.7.4.3). Genes: adk (NIES37_12090, A0A1Z4MV24), adk (NIES37_16500, A0A1Z4MW41)
  AMP + ATP = 2 ADP [RHEA:12973]

Sub-pathway: AMP from adenine
Step 1 of 1: adenine phosphoribosyltransferase (EC 2.4.2.7). Genes: apt (NIES37_43570, A0A1Z4N3S3)
  AMP + diphosphate = 5-phospho-alpha-D-ribose 1-diphosphate + adenine [RHEA:16609]
